Clusters of the STRING functional association network
Organism: Loktanella salsilacus

Cobalamin transport, and cob(I)yrinic acid a,c-diamide adenosyltransferase activity: cobQ (Adenosylcobyric acid synthase (glutamine-hydrolysing)); SFL41096.1 (cob(I)alamin adenosyltransferase); SFL47392.1 (L-threonine O-3-phosphate decarboxylase); cobD (Adenosylcobinamide-phosphate synthase); SFL47545.1 (cob(I)alamin adenosyltransferase)
Tetrapyrrole methylase, and Cobalamin metabolic process: cbiD (cobalt-precorrin-5B (C1)-methyltransferase); SFK78374.1 (precorrin-6A/cobalt-precorrin-6A reductase); SFL47228.1 (Cobalt-precorrin 5A hydrolase / precorrin-3B C17-methyltransferase); SFL47242.1 (Precorrin-2/cobalt-factor-2 C20-methyltransferase); SFL47266.1 (precorrin-6Y C5,15-methyltransferase (decarboxylating)); SFL47278.1 (precorrin-8X methylmutase); SFL47210.1 (Precorrin-4/cobalt-precorrin-4 C11-methyltransferase)
Heme biosynthetic process, and Sulfate assimilation: SFK71290.1 (Transcriptional regulator, AsnC family); SFK71311.1 (uroporphyrin-III C-methyltransferase / precorrin-2 dehydrogenase / sir); SFK71331.1 (Protein of unknown function); SFK71346.1 (Sulfite reductase (NADPH) hemoprotein beta-component); SFK71364.1 (Phosphoadenylylsulfate reductase (thioredoxin)); SFK71382.1 (Protein of unknown function); SFK71405.1 (ferredoxin--NADP+ reductase); SFK72210.1 (uroporphyrin-III C-methyltransferase / precorrin-2 dehydrogenase / sir); SFK78331.1 (uroporphyrin-III C-methyltransferase); SFK96204.1 (Oxygen-independent coproporphyrinogen-3 oxidase); SFL12918.1 (Putative membrane protein); hemH (Ferrochelatase); SFL12372.1 (uroporphyrinogen-III synthase); cysC (Sulfate adenylyltransferase); hemC (Hydroxymethylbilane synthase); hemE (Uroporphyrinogen decarboxylase); SFL44616.1 (Coproporphyrinogen oxidase); SFL47300.1 (Sirohydrochlorin cobaltochelatase); SFL50037.1 (Porphobilinogen synthase); SFL62102.1 (Sulfite reductase (NADPH) flavoprotein alpha-component)
Mixed, incl. Siroheme metabolic process, and Sulfate assimilation: SFK71311.1 (uroporphyrin-III C-methyltransferase / precorrin-2 dehydrogenase / sir); SFK71331.1 (Protein of unknown function); SFK71346.1 (Sulfite reductase (NADPH) hemoprotein beta-component); SFK71364.1 (Phosphoadenylylsulfate reductase (thioredoxin)); SFK71382.1 (Protein of unknown function); SFK71405.1 (ferredoxin--NADP+ reductase); SFK72210.1 (uroporphyrin-III C-methyltransferase / precorrin-2 dehydrogenase / sir); SFK78331.1 (uroporphyrin-III C-methyltransferase); cysC (Sulfate adenylyltransferase); SFL47300.1 (Sirohydrochlorin cobaltochelatase); SFL62102.1 (Sulfite reductase (NADPH) flavoprotein alpha-component)
Sulfate assimilation, and Sirohaem synthase: SFK71311.1 (uroporphyrin-III C-methyltransferase / precorrin-2 dehydrogenase / sir); SFK71346.1 (Sulfite reductase (NADPH) hemoprotein beta-component); SFK71364.1 (Phosphoadenylylsulfate reductase (thioredoxin)); cysC (Sulfate adenylyltransferase); SFL62102.1 (Sulfite reductase (NADPH) flavoprotein alpha-component)
Proton-transporting ATP synthase complex, coupling factor F(o): atpB (ATP synthase F0 subcomplex A subunit); atpE (ATP synthase F0 subcomplex C subunit); atpF (F-type H+-transporting ATPase subunit b); atpF-2 (ATP synthase F0 subcomplex B subunit); atpH (ATP synthase F1 subcomplex delta subunit)
Protoporphyrinogen IX metabolic process, and Ferrochelatase activity: SFK96204.1 (Oxygen-independent coproporphyrinogen-3 oxidase); SFL12918.1 (Putative membrane protein); hemH (Ferrochelatase); SFL12372.1 (uroporphyrinogen-III synthase); hemC (Hydroxymethylbilane synthase); hemE (Uroporphyrinogen decarboxylase); SFL44616.1 (Coproporphyrinogen oxidase); SFL50037.1 (Porphobilinogen synthase)
Mixed, incl. NAD+ kinase activity, and Monocarboxylic acid transmembrane transporter activity: SFK85202.1 (Biotin transport system ATP-binding protein); SFK85221.1 (Biotin transport system permease protein); SFK85237.1 (Biotin transport system substrate-specific component); SFK85255.1 (Nitroreductase); SFK85271.1 (acetyl-CoA C-acetyltransferase); SFK85289.1 (Long-chain acyl-CoA synthetase); SFK85305.1 (3',5'-cyclic AMP phosphodiesterase CpdA); SFK85326.1 (Diacylglycerol kinase family enzyme)
Mixed, incl. Thiamine diphosphate metabolic process, and SsuA/THI5-like: SFK72094.1 (Hypothetical protein); tatC (Sec-independent protein translocase protein TatC); tatB (Sec-independent protein translocase protein TatB); tatA (Sec-independent protein translocase protein TatA); SFK72163.1 (Uncharacterized membrane protein YfcA); dusA (tRNA-U16,U17-dihydrouridine synthase); SFK72194.1 (2-keto-3-deoxy-L-fuconate dehydrogenase); SFK72246.1 (Assimilatory nitrate reductase (NADH) alpha subunit apoprotein); SFK72265.1 (Assimilatory nitrite reductase (NAD(P)H) small subunit); SFK72286.1 (Assimilatory nitrite reductase (NAD(P)H) large subunit precursor); SFK72303.1 (Nitrate/nitrite transport system ATP-binding protein); SFK72333.1 (Nitrate/nitrite transport system permease protein); SFK72346.1 (Nitrate/nitrite transport system substrate-binding protein); SFK72365.1 (NitT/TauT family transport system ATP-binding protein); SFK72377.1 (Response regulator receiver and ANTAR domain protein); SFK73369.1 (NAD(P)H-dependent FMN reductase); SFK81534.1 (Thiamine-phosphate pyrophosphorylase); SFK81554.1 (tRNA/rRNA methyltransferase); SFK87341.1 (NitT/TauT family transport system substrate-binding protein); SFK87357.1 (NitT/TauT family transport system ATP-binding protein); SFK87375.1 (NitT/TauT family transport system permease protein); SFL03809.1 (Carboxypeptidase Taq); SFL08675.1 (Thiamine diphosphokinase); SFL33800.1 (NitT/TauT family transport system substrate-binding protein); SFL33814.1 (NitT/TauT family transport system permease protein); SFL33833.1 (NitT/TauT family transport system permease protein); SFL33852.1 (NitT/TauT family transport system ATP-binding protein); SFL33909.1 (Transcriptional regulator, TetR family); SFL36165.1 (NitT/TauT family transport system substrate-binding protein); SFL36181.1 (NitT/TauT family transport system ATP-binding protein); SFL36414.1 (NitT/TauT family transport system permease protein); SFL42955.1 (Luciferase family oxidoreductase, group 1); SFL53547.1 (Hydroxymethylpyrimidine kinase); SFL53567.1 (Glycine oxidase); SFL53587.1 (Sulfur carrier protein); thiG (Thiazole-phosphate synthase); SFL53630.1 (Thiamine-phosphate diphosphorylase); SFL53650.1 (Molybdopterin or thiamine biosynthesis adenylyltransferase); SFL53668.1 (Putative hydroxymethylpyrimidine transport system substrate-binding pr); SFL53690.1 (Thiaminase (transcriptional activator TenA)); SFL53713.1 (Putative hydroxymethylpyrimidine transport system ATP-binding protein); SFL53734.1 (Putative hydroxymethylpyrimidine transport system permease protein); SFL53360.1 (Taurine transport system substrate-binding protein); tauB (Taurine transport system ATP-binding protein); SFL53397.1 (Taurine transport system permease protein)
Mixed, incl. Thiamine diphosphate metabolic process, and SsuA/THI5-like: SFK72246.1 (Assimilatory nitrate reductase (NADH) alpha subunit apoprotein); SFK72265.1 (Assimilatory nitrite reductase (NAD(P)H) small subunit); SFK72286.1 (Assimilatory nitrite reductase (NAD(P)H) large subunit precursor); SFK72303.1 (Nitrate/nitrite transport system ATP-binding protein); SFK72333.1 (Nitrate/nitrite transport system permease protein); SFK72346.1 (Nitrate/nitrite transport system substrate-binding protein); SFK72365.1 (NitT/TauT family transport system ATP-binding protein); SFK72377.1 (Response regulator receiver and ANTAR domain protein); SFK73369.1 (NAD(P)H-dependent FMN reductase); SFK81534.1 (Thiamine-phosphate pyrophosphorylase); SFK81554.1 (tRNA/rRNA methyltransferase); SFK87341.1 (NitT/TauT family transport system substrate-binding protein); SFK87357.1 (NitT/TauT family transport system ATP-binding protein); SFK87375.1 (NitT/TauT family transport system permease protein); SFL03809.1 (Carboxypeptidase Taq); SFL08675.1 (Thiamine diphosphokinase); SFL33800.1 (NitT/TauT family transport system substrate-binding protein); SFL33814.1 (NitT/TauT family transport system permease protein); SFL33833.1 (NitT/TauT family transport system permease protein); SFL33852.1 (NitT/TauT family transport system ATP-binding protein); SFL33909.1 (Transcriptional regulator, TetR family); SFL36165.1 (NitT/TauT family transport system substrate-binding protein); SFL36181.1 (NitT/TauT family transport system ATP-binding protein); SFL36414.1 (NitT/TauT family transport system permease protein); SFL42955.1 (Luciferase family oxidoreductase, group 1); SFL53547.1 (Hydroxymethylpyrimidine kinase); SFL53567.1 (Glycine oxidase); SFL53587.1 (Sulfur carrier protein); thiG (Thiazole-phosphate synthase); SFL53630.1 (Thiamine-phosphate diphosphorylase); SFL53650.1 (Molybdopterin or thiamine biosynthesis adenylyltransferase); SFL53668.1 (Putative hydroxymethylpyrimidine transport system substrate-binding pr); SFL53690.1 (Thiaminase (transcriptional activator TenA)); SFL53713.1 (Putative hydroxymethylpyrimidine transport system ATP-binding protein); SFL53734.1 (Putative hydroxymethylpyrimidine transport system permease protein); SFL53360.1 (Taurine transport system substrate-binding protein); tauB (Taurine transport system ATP-binding protein); SFL53397.1 (Taurine transport system permease protein)
Mixed, incl. SsuA/THI5-like, and Alkanesulfonate transport: SFK72246.1 (Assimilatory nitrate reductase (NADH) alpha subunit apoprotein); SFK72265.1 (Assimilatory nitrite reductase (NAD(P)H) small subunit); SFK72286.1 (Assimilatory nitrite reductase (NAD(P)H) large subunit precursor); SFK72303.1 (Nitrate/nitrite transport system ATP-binding protein); SFK72333.1 (Nitrate/nitrite transport system permease protein); SFK72346.1 (Nitrate/nitrite transport system substrate-binding protein); SFK72365.1 (NitT/TauT family transport system ATP-binding protein); SFK72377.1 (Response regulator receiver and ANTAR domain protein); SFK87341.1 (NitT/TauT family transport system substrate-binding protein); SFK87357.1 (NitT/TauT family transport system ATP-binding protein); SFK87375.1 (NitT/TauT family transport system permease protein); SFL33800.1 (NitT/TauT family transport system substrate-binding protein); SFL33814.1 (NitT/TauT family transport system permease protein); SFL33833.1 (NitT/TauT family transport system permease protein); SFL33852.1 (NitT/TauT family transport system ATP-binding protein); SFL33909.1 (Transcriptional regulator, TetR family); SFL36165.1 (NitT/TauT family transport system substrate-binding protein); SFL36181.1 (NitT/TauT family transport system ATP-binding protein); SFL36414.1 (NitT/TauT family transport system permease protein); SFL53360.1 (Taurine transport system substrate-binding protein); tauB (Taurine transport system ATP-binding protein); SFL53397.1 (Taurine transport system permease protein)
Mixed, incl. SsuA/THI5-like, and Alkanesulfonate transport: SFK87341.1 (NitT/TauT family transport system substrate-binding protein); SFK87357.1 (NitT/TauT family transport system ATP-binding protein); SFK87375.1 (NitT/TauT family transport system permease protein); SFL33800.1 (NitT/TauT family transport system substrate-binding protein); SFL33814.1 (NitT/TauT family transport system permease protein); SFL33833.1 (NitT/TauT family transport system permease protein); SFL33852.1 (NitT/TauT family transport system ATP-binding protein); SFL33909.1 (Transcriptional regulator, TetR family); SFL36165.1 (NitT/TauT family transport system substrate-binding protein); SFL36181.1 (NitT/TauT family transport system ATP-binding protein); SFL36414.1 (NitT/TauT family transport system permease protein); SFL53360.1 (Taurine transport system substrate-binding protein); tauB (Taurine transport system ATP-binding protein); SFL53397.1 (Taurine transport system permease protein)
Mixed, incl. SsuA/THI5-like, and Response to starvation: SFL36165.1 (NitT/TauT family transport system substrate-binding protein); SFL36181.1 (NitT/TauT family transport system ATP-binding protein); SFL36414.1 (NitT/TauT family transport system permease protein); SFL53360.1 (Taurine transport system substrate-binding protein); tauB (Taurine transport system ATP-binding protein); SFL53397.1 (Taurine transport system permease protein)
Mixed, incl. NMT1/THI5 family, and Alkanesulfonate transport: SFL33800.1 (NitT/TauT family transport system substrate-binding protein); SFL33814.1 (NitT/TauT family transport system permease protein); SFL33833.1 (NitT/TauT family transport system permease protein); SFL33852.1 (NitT/TauT family transport system ATP-binding protein); SFL33909.1 (Transcriptional regulator, TetR family)
Mixed, incl. BFD-like [2Fe-2S] binding domain, and NMT1-like family: SFK72246.1 (Assimilatory nitrate reductase (NADH) alpha subunit apoprotein); SFK72265.1 (Assimilatory nitrite reductase (NAD(P)H) small subunit); SFK72286.1 (Assimilatory nitrite reductase (NAD(P)H) large subunit precursor); SFK72303.1 (Nitrate/nitrite transport system ATP-binding protein); SFK72333.1 (Nitrate/nitrite transport system permease protein); SFK72346.1 (Nitrate/nitrite transport system substrate-binding protein)
Proton-transporting ATP synthase complex: atpD-2 (F-type H+-transporting ATPase subunit beta); atpC-2 (F-type H+-transporting ATPase subunit epsilon); atpB-2 (ATP synthase F0 subcomplex A subunit); atpE-2 (ATP synthase F0 subcomplex C subunit); atpA-2 (F-type H+-transporting ATPase subunit alpha); SFL59932.1 (F-type H+-transporting ATPase subunit gamma)
Thiamine biosynthetic process, and ThiF family: SFL53547.1 (Hydroxymethylpyrimidine kinase); SFL53567.1 (Glycine oxidase); SFL53587.1 (Sulfur carrier protein); thiG (Thiazole-phosphate synthase); SFL53630.1 (Thiamine-phosphate diphosphorylase); SFL53650.1 (Molybdopterin or thiamine biosynthesis adenylyltransferase); SFL53668.1 (Putative hydroxymethylpyrimidine transport system substrate-binding pr); SFL53690.1 (Thiaminase (transcriptional activator TenA)); SFL53713.1 (Putative hydroxymethylpyrimidine transport system ATP-binding protein); SFL53734.1 (Putative hydroxymethylpyrimidine transport system permease protein)
Thiamine biosynthetic process: SFL53547.1 (Hydroxymethylpyrimidine kinase); SFL53587.1 (Sulfur carrier protein); thiG (Thiazole-phosphate synthase); SFL53630.1 (Thiamine-phosphate diphosphorylase); SFL53650.1 (Molybdopterin or thiamine biosynthesis adenylyltransferase)
Mixed, incl. TAT protein transport complex, and DUS-like, FMN-binding domain: SFK72094.1 (Hypothetical protein); tatC (Sec-independent protein translocase protein TatC); tatB (Sec-independent protein translocase protein TatB); tatA (Sec-independent protein translocase protein TatA); SFK72163.1 (Uncharacterized membrane protein YfcA); dusA (tRNA-U16,U17-dihydrouridine synthase); SFK72194.1 (2-keto-3-deoxy-L-fuconate dehydrogenase)
Mixed, incl. Hedgehog/Intein (Hint) domain, and Polysaccharide transport: SFK71585.1 (Hypothetical protein); SFK71723.1 (Hypothetical protein); SFK72494.1 (Hypothetical protein); SFK69203.1 (Hint domain-containing protein); SFK77316.1 (Hypothetical protein); SFK85497.1 (Hint domain-containing protein); SFK85511.1 (Hypothetical protein); SFK92328.1 (Sulfotransferase family protein); SFK92345.1 (Core-2/I-Branching enzyme); SFK92361.1 (Diadenosine tetraphosphate (Ap4A) hydrolase); SFK91321.1 (Hypothetical protein); SFK91338.1 (Hypothetical protein); SFK98210.1 (Hypothetical protein); SFK98225.1 (Hypothetical protein); SFK96692.1 (Hypothetical protein); SFK97215.1 (Translation factor SUA5); SFL02149.1 (Hint domain-containing protein); SFL01046.1 (Hypothetical protein); SFL01379.1 (Hint domain-containing protein); SFL08042.1 (Hypothetical protein); SFL08653.1 (Hypothetical protein); SFL08941.1 (Putative peptidoglycan binding domain-containing protein); SFL09127.1 (Hypothetical protein); SFL06041.1 (Hypothetical protein); SFL06083.1 (Outer membrane protein OmpA); SFL06105.1 (Hypothetical protein); SFL13707.1 (Hypothetical protein); SFL13727.1 (Phosphate ABC transporter substrate-binding protein, PhoT family); SFL13797.1 (ABC-type polysaccharide/polyol phosphate export permease); cysQ (3'(2'),5'-bisphosphate nucleotidase); SFL13850.1 (Glycosyltransferase like family 2); SFL13888.1 (Glycosyltransferase involved in cell wall bisynthesis); SFL13906.1 (Glycosyl transferase family 2); SFL13924.1 (Core-2/I-Branching enzyme); SFL13942.1 (Hypothetical protein); SFL11954.1 (Hypothetical protein); SFL12263.1 (Hint domain-containing protein); SFL19592.1 (Sporulation related domain-containing protein); SFL19628.1 (fatty-acyl-CoA synthase); SFL19642.1 (Sulfotransferase family protein); SFL20001.1 (Capsular polysaccharide export protein); SFL20020.1 (Polysaccharide export outer membrane protein); SFL20034.1 (Capsular polysaccharide export protein); SFL23395.1 (H-type lectin domain-containing protein); SFL23527.1 (Peptidase family M23); SFL37311.1 (Hint domain-containing protein); SFL42676.1 (Capsular polysaccharide transport system permease protein); SFL42699.1 (Capsular polysaccharide transport system ATP-binding protein); SFL44919.1 (Polyketide cyclase / dehydrase and lipid transport); SFL50087.1 (Hint domain-containing protein); SFL51463.1 (Cytochrome P450); SFL51482.1 (Hypothetical protein); SFL64782.1 (Capsular polysaccharide transport system permease protein); SFL71058.1 (Polysaccharide export outer membrane protein); SFL71127.1 (Capsular polysaccharide transport system permease protein); SFL71155.1 (Capsular polysaccharide transport system ATP-binding protein)
Mixed, incl. Hedgehog/Intein (Hint) domain, and Polysaccharide transport: SFK71585.1 (Hypothetical protein); SFK71723.1 (Hypothetical protein); SFK72494.1 (Hypothetical protein); SFK69203.1 (Hint domain-containing protein); SFK77316.1 (Hypothetical protein); SFK85497.1 (Hint domain-containing protein); SFK85511.1 (Hypothetical protein); SFK92328.1 (Sulfotransferase family protein); SFK92345.1 (Core-2/I-Branching enzyme); SFK92361.1 (Diadenosine tetraphosphate (Ap4A) hydrolase); SFK91321.1 (Hypothetical protein); SFK91338.1 (Hypothetical protein); SFK98210.1 (Hypothetical protein); SFK98225.1 (Hypothetical protein); SFK96692.1 (Hypothetical protein); SFL02149.1 (Hint domain-containing protein); SFL01046.1 (Hypothetical protein); SFL01379.1 (Hint domain-containing protein); SFL08042.1 (Hypothetical protein); SFL08653.1 (Hypothetical protein); SFL08941.1 (Putative peptidoglycan binding domain-containing protein); SFL09127.1 (Hypothetical protein); SFL06041.1 (Hypothetical protein); SFL06083.1 (Outer membrane protein OmpA); SFL06105.1 (Hypothetical protein); SFL13707.1 (Hypothetical protein); SFL13727.1 (Phosphate ABC transporter substrate-binding protein, PhoT family); SFL13797.1 (ABC-type polysaccharide/polyol phosphate export permease); SFL13906.1 (Glycosyl transferase family 2); SFL13924.1 (Core-2/I-Branching enzyme); SFL13942.1 (Hypothetical protein); SFL11954.1 (Hypothetical protein); SFL12263.1 (Hint domain-containing protein); SFL19592.1 (Sporulation related domain-containing protein); SFL20001.1 (Capsular polysaccharide export protein); SFL20020.1 (Polysaccharide export outer membrane protein); SFL20034.1 (Capsular polysaccharide export protein); SFL23395.1 (H-type lectin domain-containing protein); SFL23527.1 (Peptidase family M23); SFL37311.1 (Hint domain-containing protein); SFL42676.1 (Capsular polysaccharide transport system permease protein); SFL42699.1 (Capsular polysaccharide transport system ATP-binding protein); SFL44919.1 (Polyketide cyclase / dehydrase and lipid transport); SFL50087.1 (Hint domain-containing protein); SFL51463.1 (Cytochrome P450); SFL51482.1 (Hypothetical protein); SFL64782.1 (Capsular polysaccharide transport system permease protein); SFL71058.1 (Polysaccharide export outer membrane protein); SFL71127.1 (Capsular polysaccharide transport system permease protein); SFL71155.1 (Capsular polysaccharide transport system ATP-binding protein)
Mixed, incl. Polysaccharide transport, and Hint domain superfamily: SFK72494.1 (Hypothetical protein); SFK69203.1 (Hint domain-containing protein); SFK77316.1 (Hypothetical protein); SFK92328.1 (Sulfotransferase family protein); SFK92345.1 (Core-2/I-Branching enzyme); SFK92361.1 (Diadenosine tetraphosphate (Ap4A) hydrolase); SFK98210.1 (Hypothetical protein); SFK98225.1 (Hypothetical protein); SFK96692.1 (Hypothetical protein); SFL02149.1 (Hint domain-containing protein); SFL01379.1 (Hint domain-containing protein); SFL08042.1 (Hypothetical protein); SFL09127.1 (Hypothetical protein); SFL06041.1 (Hypothetical protein); SFL13797.1 (ABC-type polysaccharide/polyol phosphate export permease); SFL13906.1 (Glycosyl transferase family 2); SFL13924.1 (Core-2/I-Branching enzyme); SFL13942.1 (Hypothetical protein); SFL12263.1 (Hint domain-containing protein); SFL20001.1 (Capsular polysaccharide export protein); SFL20020.1 (Polysaccharide export outer membrane protein); SFL20034.1 (Capsular polysaccharide export protein); SFL23395.1 (H-type lectin domain-containing protein); SFL42676.1 (Capsular polysaccharide transport system permease protein); SFL42699.1 (Capsular polysaccharide transport system ATP-binding protein); SFL44919.1 (Polyketide cyclase / dehydrase and lipid transport); SFL51463.1 (Cytochrome P450); SFL51482.1 (Hypothetical protein); SFL64782.1 (Capsular polysaccharide transport system permease protein); SFL71058.1 (Polysaccharide export outer membrane protein); SFL71127.1 (Capsular polysaccharide transport system permease protein); SFL71155.1 (Capsular polysaccharide transport system ATP-binding protein)
Mixed, incl. Hint domain superfamily, and Xylosyltransferase: SFK72494.1 (Hypothetical protein); SFK69203.1 (Hint domain-containing protein); SFK77316.1 (Hypothetical protein); SFK98210.1 (Hypothetical protein); SFK98225.1 (Hypothetical protein); SFK96692.1 (Hypothetical protein); SFL02149.1 (Hint domain-containing protein); SFL01379.1 (Hint domain-containing protein); SFL08042.1 (Hypothetical protein); SFL09127.1 (Hypothetical protein); SFL06041.1 (Hypothetical protein); SFL13906.1 (Glycosyl transferase family 2); SFL13924.1 (Core-2/I-Branching enzyme); SFL13942.1 (Hypothetical protein); SFL12263.1 (Hint domain-containing protein); SFL23395.1 (H-type lectin domain-containing protein); SFL44919.1 (Polyketide cyclase / dehydrase and lipid transport); SFL51463.1 (Cytochrome P450); SFL51482.1 (Hypothetical protein)
Mostly uncharacterized, incl. Xylosyltransferase, and Sterol metabolic process: SFK72494.1 (Hypothetical protein); SFK69203.1 (Hint domain-containing protein); SFK98210.1 (Hypothetical protein); SFK98225.1 (Hypothetical protein); SFL08042.1 (Hypothetical protein); SFL09127.1 (Hypothetical protein); SFL06041.1 (Hypothetical protein); SFL13906.1 (Glycosyl transferase family 2); SFL13924.1 (Core-2/I-Branching enzyme); SFL13942.1 (Hypothetical protein); SFL23395.1 (H-type lectin domain-containing protein); SFL44919.1 (Polyketide cyclase / dehydrase and lipid transport); SFL51463.1 (Cytochrome P450); SFL51482.1 (Hypothetical protein)
Mixed, incl. Xylosyltransferase, and Hint domain superfamily: SFK72494.1 (Hypothetical protein); SFK69203.1 (Hint domain-containing protein); SFL13906.1 (Glycosyl transferase family 2); SFL13924.1 (Core-2/I-Branching enzyme); SFL13942.1 (Hypothetical protein)
Mixed, incl. Glycosyltransferase activity, and Coiled coil: SFK98210.1 (Hypothetical protein); SFK98225.1 (Hypothetical protein); SFL08042.1 (Hypothetical protein); SFL09127.1 (Hypothetical protein); SFL06041.1 (Hypothetical protein)
Polysaccharide transport, and ABC-2 transporter: SFL20001.1 (Capsular polysaccharide export protein); SFL20020.1 (Polysaccharide export outer membrane protein); SFL42676.1 (Capsular polysaccharide transport system permease protein); SFL42699.1 (Capsular polysaccharide transport system ATP-binding protein); SFL64782.1 (Capsular polysaccharide transport system permease protein); SFL71127.1 (Capsular polysaccharide transport system permease protein)
Mixed, incl. Hint domain, and OmpA family: SFK71723.1 (Hypothetical protein); SFK85497.1 (Hint domain-containing protein); SFK85511.1 (Hypothetical protein); SFK91321.1 (Hypothetical protein); SFK91338.1 (Hypothetical protein); SFL01046.1 (Hypothetical protein); SFL08653.1 (Hypothetical protein); SFL08941.1 (Putative peptidoglycan binding domain-containing protein); SFL06083.1 (Outer membrane protein OmpA); SFL06105.1 (Hypothetical protein); SFL13707.1 (Hypothetical protein); SFL13727.1 (Phosphate ABC transporter substrate-binding protein, PhoT family); SFL11954.1 (Hypothetical protein); SFL19592.1 (Sporulation related domain-containing protein); SFL37311.1 (Hint domain-containing protein)
